Traes_2AL_FC6DD1383 targets (part 9 of 14)
Triticum aestivum, PlantRegMap

Genes with the motif in their promoter, continued:
Traes_4BL_30200D1CC, Traes_4BL_30DAAFF6A, Traes_4BL_320232276, Traes_4BL_32F50466D, Traes_4BL_335FA152B, Traes_4BL_33899BB0D, Traes_4BL_3396C9986, Traes_4BL_34AD21A20, Traes_4BL_3791C8582, Traes_4BL_3815E449F, Traes_4BL_3874C14AB, Traes_4BL_389DABB9B, Traes_4BL_38FBC4467, Traes_4BL_39BDB67AA, Traes_4BL_3A8D63A20, Traes_4BL_3ABA3049C, Traes_4BL_3B66BEC98, Traes_4BL_3B7A98FD6, Traes_4BL_3B8727D00, Traes_4BL_3D4AEBD47, Traes_4BL_3DAE76EA5, Traes_4BL_3E65ACF2B, Traes_4BL_3EFFEDE44, Traes_4BL_3F96B7240, Traes_4BL_4058B09AF,
Traes_4BL_40A970E2C, Traes_4BL_413396E2F, Traes_4BL_42EEB1AAD, Traes_4BL_439640B19, Traes_4BL_4442166E1, Traes_4BL_44CCF5998, Traes_4BL_45B4B5AE2, Traes_4BL_4A4FAEBDC, Traes_4BL_4C6830129, Traes_4BL_4CDA94F8D, Traes_4BL_4D49C13C4, Traes_4BL_4D7687B98, Traes_4BL_4E3CBDE04, Traes_4BL_4E8C481A4, Traes_4BL_4F98945E3, Traes_4BL_507C53073, Traes_4BL_5091DE58E, Traes_4BL_518630DDF, Traes_4BL_5286697EE, Traes_4BL_52E0F4F0C, Traes_4BL_52F044A40, Traes_4BL_5370E1E38, Traes_4BL_53D8405B8, Traes_4BL_5470DA786, Traes_4BL_548128927,
Traes_4BL_54D7F5BEB, Traes_4BL_54FCE9100, Traes_4BL_559421C80, Traes_4BL_55C73D353, Traes_4BL_564006F71, Traes_4BL_56845B461, Traes_4BL_576D0D6B9, Traes_4BL_5772B51B8, Traes_4BL_58958C7B9, Traes_4BL_58D8AC69C, Traes_4BL_590083DFB, Traes_4BL_5910480FE, Traes_4BL_5935B2B3A, Traes_4BL_598C0826B, Traes_4BL_59A3F8A8E, Traes_4BL_5A9E8170F, Traes_4BL_5AC40608D, Traes_4BL_5B2505EEF, Traes_4BL_5BE83382A, Traes_4BL_5CA0D5F67, Traes_4BL_5CDA3ED9E, Traes_4BL_5DC1FA83D, Traes_4BL_5E09B89F5, Traes_4BL_5E2FCB943, Traes_4BL_616C85CFE,
Traes_4BL_61C4FC020, Traes_4BL_61C703587, Traes_4BL_623FE3AA7, Traes_4BL_6260FBCD6, Traes_4BL_63129F6EA, Traes_4BL_639DA8A26, Traes_4BL_63E59C0EE, Traes_4BL_64B3F2E63, Traes_4BL_64CA7E17F, Traes_4BL_65A10E831, Traes_4BL_65AB61144, Traes_4BL_65B83C77D, Traes_4BL_673C68118, Traes_4BL_6741FD1C0, Traes_4BL_674E6B910, Traes_4BL_6806F5A87, Traes_4BL_68E094E3F, Traes_4BL_6C0BB25D1, Traes_4BL_6C165957B, Traes_4BL_6C6036EB6, Traes_4BL_6CBFA2771, Traes_4BL_6D4C892E4, Traes_4BL_6D714F995, Traes_4BL_6D8564E44, Traes_4BL_6F265221C,
Traes_4BL_6FB96C6FD, Traes_4BL_701AFFB1C, Traes_4BL_704315653, Traes_4BL_71257BF9C, Traes_4BL_718342997, Traes_4BL_719E8771D, Traes_4BL_71E35BBC1, Traes_4BL_71E848DCE, Traes_4BL_723A7E539, Traes_4BL_72EEBA4B0, Traes_4BL_73C7B8662, Traes_4BL_73E79F141, Traes_4BL_7441A85D3, Traes_4BL_7514715171, Traes_4BL_75D0DB441, Traes_4BL_75E38B26B, Traes_4BL_762F09E09, Traes_4BL_786364758, Traes_4BL_78DD63002, Traes_4BL_7932496B3, Traes_4BL_7978912CA, Traes_4BL_7A4650881, Traes_4BL_7ABC19E19, Traes_4BL_7AF4C0292, Traes_4BL_7C94AFC28,
Traes_4BL_7D82EE2E5, Traes_4BL_7D9CFE63D, Traes_4BL_7DA2E017F, Traes_4BL_7DF486CA4, Traes_4BL_7F70E06E1, Traes_4BL_7FC3E7CA8, Traes_4BL_7FF8CB2B4, Traes_4BL_80C8C7E8F, Traes_4BL_810660334, Traes_4BL_83302D21A, Traes_4BL_833C78FD1, Traes_4BL_840A609C1, Traes_4BL_84545B3BC, Traes_4BL_84AF7ABD3, Traes_4BL_8539D8961, Traes_4BL_85FA0FC2C, Traes_4BL_866AD4CAB, Traes_4BL_86E769C3E, Traes_4BL_87A0339AD, Traes_4BL_8981249AA, Traes_4BL_89CE41009, Traes_4BL_8A499EBA9, Traes_4BL_8A8D56D7B, Traes_4BL_8BD1B62C8, Traes_4BL_8BE3C5B6A,
Traes_4BL_8CD051A5F, Traes_4BL_8D44C3C97, Traes_4BL_8DFEB9631, Traes_4BL_8F005532B, Traes_4BL_8F74B076C, Traes_4BL_90B17241E, Traes_4BL_90C56578D, Traes_4BL_91271B91E, Traes_4BL_9169413D4, Traes_4BL_91B539E41, Traes_4BL_941E7DE4D, Traes_4BL_94E9EF2D2, Traes_4BL_94EF74FF8, Traes_4BL_95F233B98, Traes_4BL_9631B886A, Traes_4BL_96686D10D, Traes_4BL_96AB539DC, Traes_4BL_96D26EBE3, Traes_4BL_9717C3023, Traes_4BL_973E6500E, Traes_4BL_979083044, Traes_4BL_97EDABD02, Traes_4BL_9870DCF30, Traes_4BL_9886073D5, Traes_4BL_9ADF4589F,
Traes_4BL_9B1FD32C6, Traes_4BL_9BB5A2541, Traes_4BL_9D54CA527, Traes_4BL_9EF8EA39E, Traes_4BL_A041D950E, Traes_4BL_A0A0E8D56, Traes_4BL_A11BD109C, Traes_4BL_A289962F6, Traes_4BL_A289962F61, Traes_4BL_A33060036, Traes_4BL_A45693D2E, Traes_4BL_A5672448D, Traes_4BL_A5E366742, Traes_4BL_A73168A98, Traes_4BL_A7EB1D5BE, Traes_4BL_A8CC870BE, Traes_4BL_AA2A90D2F, Traes_4BL_AA77255A2, Traes_4BL_AB3EBF1FD, Traes_4BL_AB994752F, Traes_4BL_ABC469DEE, Traes_4BL_AC828CAFE, Traes_4BL_AC828CAFE1, Traes_4BL_AD258E8D0, Traes_4BL_ADA8D2693,
Traes_4BL_AE61A838A, Traes_4BL_AF74BC98E, Traes_4BL_AF807E1AC, Traes_4BL_B093E5C43, Traes_4BL_B0D7BDA71, Traes_4BL_B22D6C50B, Traes_4BL_B25B3CE48, Traes_4BL_B25B3CE481, Traes_4BL_B29BCA160, Traes_4BL_B29BCA1601, Traes_4BL_B2C3C5616, Traes_4BL_B3A1B8342, Traes_4BL_B5BF83119, Traes_4BL_B8AFF0CE3, Traes_4BL_B9176B97C, Traes_4BL_B97FBFA90, Traes_4BL_B9D1E9C99, Traes_4BL_BA2E3A17E, Traes_4BL_BB500A981, Traes_4BL_BD339F30B, Traes_4BL_BE1548AB4, Traes_4BL_BE2FDB2CD, Traes_4BL_BFDE4B046, Traes_4BL_C12865A91, Traes_4BL_C14D8FA9B1,
Traes_4BL_C1B7AC45F, Traes_4BL_C1C42A8B6, Traes_4BL_C1CC46DE6, Traes_4BL_C24DE1555, Traes_4BL_C2CC32FC6, Traes_4BL_C2D358ED7, Traes_4BL_C412880AE, Traes_4BL_C4A35201C, Traes_4BL_C4C5A7075, Traes_4BL_C5C94B24F, Traes_4BL_C62EB55A7, Traes_4BL_C69F7958D, Traes_4BL_C73920853, Traes_4BL_C75166A06, Traes_4BL_C82E91F37, Traes_4BL_C84C7B1C7, Traes_4BL_C857F2F2D, Traes_4BL_C88052634, Traes_4BL_C973C017F, Traes_4BL_CA75218B5, Traes_4BL_CB7BBC8A1, Traes_4BL_CC2A8D056, Traes_4BL_CC83B2B88, Traes_4BL_CC848A2F6, Traes_4BL_CC8E15D8A,
Traes_4BL_CCF058D02, Traes_4BL_CD3D0F2B4, Traes_4BL_CD4828EAF, Traes_4BL_CDAA64740, Traes_4BL_CDCFB216C, Traes_4BL_CE24F83D3, Traes_4BL_CE89EFA19, Traes_4BL_CF4451CAA, Traes_4BL_CFD682460, Traes_4BL_D08D5FFB5, Traes_4BL_D24E19232, Traes_4BL_D30754659, Traes_4BL_D330D90A3, Traes_4BL_D3A9ED55E, Traes_4BL_D4065CF2F, Traes_4BL_D44ACD58E, Traes_4BL_D47A234C9, Traes_4BL_D5099E761, Traes_4BL_D59363360, Traes_4BL_D5F98BD71, Traes_4BL_D6FE75715, Traes_4BL_D70458F54, Traes_4BL_D78247059, Traes_4BL_D79F55700, Traes_4BL_D86C06089,
Traes_4BL_D86C060891, Traes_4BL_D8B1DC999, Traes_4BL_D9101E13F, Traes_4BL_D916CAE96, Traes_4BL_D92C1DF15, Traes_4BL_D98E5FD58, Traes_4BL_D9E97AA3B, Traes_4BL_DA1CE6B1A, Traes_4BL_DA589CFD7, Traes_4BL_DA7D30615, Traes_4BL_DA8EB84A0, Traes_4BL_DB9525755, Traes_4BL_DC4681BD8, Traes_4BL_DD1D5D5EF, Traes_4BL_DE3B7E915, Traes_4BL_DF15F7986, Traes_4BL_DFD8B778D, Traes_4BL_E04C8BB89, Traes_4BL_E08F3D025, Traes_4BL_E10E27E27, Traes_4BL_E186EF346, Traes_4BL_E1DF1CCC3, Traes_4BL_E3D645379, Traes_4BL_E3EC59A72, Traes_4BL_E3F18AE5F,
Traes_4BL_E4F29BBBC, Traes_4BL_E6B9520A3, Traes_4BL_E73D35257, Traes_4BL_E74923982, Traes_4BL_E7A3776D6, Traes_4BL_E7AEF1DDB, Traes_4BL_E7D3CCD49, Traes_4BL_E8455EAE4, Traes_4BL_E9D7F2B00, Traes_4BL_EB421721D, Traes_4BL_EB96605ED, Traes_4BL_ED179D9DC, Traes_4BL_ED7853AD9, Traes_4BL_EE748D578, Traes_4BL_F15D3655D, Traes_4BL_F1BECD544, Traes_4BL_F2DFDCC69, Traes_4BL_F37C90CB8, Traes_4BL_F38A8C245, Traes_4BL_F428A5CDC, Traes_4BL_F42F809FF, Traes_4BL_F51BD6B41, Traes_4BL_F68753702, Traes_4BL_F6A0E1CCB, Traes_4BL_F7A02A7FD,
Traes_4BL_F7ADB6D0E, Traes_4BL_F7CF2B1D4, Traes_4BL_F8586F807, Traes_4BL_F8586F8071, Traes_4BL_F858A2E97, Traes_4BL_F85F75B68, Traes_4BL_F91DC939A, Traes_4BL_F91DC939A1, Traes_4BL_FA16F714D1, Traes_4BL_FB935AD6C, Traes_4BL_FBCD190E5, Traes_4BL_FE84D2A93, Traes_4BL_FF3803591, Traes_4BL_FF651AB7D, Traes_4BS_0063457D6, Traes_4BS_00FD10033, Traes_4BS_013AC580B, Traes_4BS_01676C7E0, Traes_4BS_026D29399, Traes_4BS_02C28E638, Traes_4BS_02DD61E38, Traes_4BS_04CFBA13E, Traes_4BS_05D2F0613, Traes_4BS_05FDB34F4, Traes_4BS_06DC8C269,
Traes_4BS_071057247, Traes_4BS_071914ED5, Traes_4BS_07577A882, Traes_4BS_07991BDEB, Traes_4BS_081F0E7CA, Traes_4BS_08772086A, Traes_4BS_09485E907, Traes_4BS_09485E9071, Traes_4BS_09485E9072, Traes_4BS_095DC0EB9, Traes_4BS_0C6E2EE72, Traes_4BS_0CBFE3380, Traes_4BS_0D2EA290D, Traes_4BS_0E164F5D8, Traes_4BS_0E2CEEF03, Traes_4BS_0EFD1120D, Traes_4BS_1207AFDD0, Traes_4BS_1353DC700, Traes_4BS_13566D854, Traes_4BS_13963DD3D, Traes_4BS_13C44FE57, Traes_4BS_15214E5A9, Traes_4BS_15D725904, Traes_4BS_16604050F, Traes_4BS_16D02FC1F,
Traes_4BS_1706C4B88, Traes_4BS_170D314D9, Traes_4BS_17861F122, Traes_4BS_17B59D7B7, Traes_4BS_180379032, Traes_4BS_180FFCDDF, Traes_4BS_1AB10D33E, Traes_4BS_1AFBFA03C, Traes_4BS_1CDD34919, Traes_4BS_1D0369514, Traes_4BS_1D85ABB56, Traes_4BS_1DCF82CB7, Traes_4BS_1F1DD916C, Traes_4BS_204FA4763, Traes_4BS_207791115, Traes_4BS_2099D1B93, Traes_4BS_2164C4D4C, Traes_4BS_21D555E03, Traes_4BS_233289BB6, Traes_4BS_2410AF6D9, Traes_4BS_246DF1F56, Traes_4BS_2492CBE70, Traes_4BS_253B1C28D, Traes_4BS_2564C6F4D, Traes_4BS_25A1B3A9A,
Traes_4BS_260FE6F1B, Traes_4BS_26DE06685, Traes_4BS_26E36A86A, Traes_4BS_27217AD61, Traes_4BS_275E2CC0C, Traes_4BS_27A9A7D5B, Traes_4BS_28399C6C5, Traes_4BS_288EDB690, Traes_4BS_292998768, Traes_4BS_294C55BC4, Traes_4BS_2966F5332, Traes_4BS_2BDEF5A53, Traes_4BS_2DED67429, Traes_4BS_2EC09EC61, Traes_4BS_2EE4988CD, Traes_4BS_2EF28EDA6, Traes_4BS_2F7CA2DBD, Traes_4BS_2F9F9656E, Traes_4BS_304E73D69, Traes_4BS_32FB321AE, Traes_4BS_339EA5B27, Traes_4BS_3409CDE1E, Traes_4BS_357C0D12B, Traes_4BS_35F41D059, Traes_4BS_35F8C45F6,
Traes_4BS_363B081EB, Traes_4BS_373BDBA94, Traes_4BS_375EF1D15, Traes_4BS_389EFB38F, Traes_4BS_39BDB67AA, Traes_4BS_39C7CFCD2, Traes_4BS_39CA9A1D1, Traes_4BS_3ADAEFD0D, Traes_4BS_3CD72B5D2, Traes_4BS_3D1AEE34B, Traes_4BS_3DB087DC8, Traes_4BS_40BB74FDF, Traes_4BS_40C405125, Traes_4BS_4248F8A2B, Traes_4BS_43A032806, Traes_4BS_43BFC7653, Traes_4BS_4429F2B96, Traes_4BS_44D6A84D9, Traes_4BS_4682CEE15, Traes_4BS_4682CEE151, Traes_4BS_46930D906, Traes_4BS_47D724CC1, Traes_4BS_481E26C44, Traes_4BS_48D6F717D, Traes_4BS_4A1FAFC15,
Traes_4BS_4AD56C4F8, Traes_4BS_4B0618774, Traes_4BS_4BA543232, Traes_4BS_4C5D7332F, Traes_4BS_4C93C1E27, Traes_4BS_4D478F6B3, Traes_4BS_4DB5737A6, Traes_4BS_4E68C8E47, Traes_4BS_4FA650E55, Traes_4BS_502916E76, Traes_4BS_507205CE2, Traes_4BS_5153E65D2, Traes_4BS_526B62D26, Traes_4BS_52C600E49, Traes_4BS_56252C30D, Traes_4BS_568C0A9C9, Traes_4BS_575CA08AA, Traes_4BS_57C731C4D, Traes_4BS_57F165BB1, Traes_4BS_586BB4FEC, Traes_4BS_58D2AD554, Traes_4BS_59D17E23D, Traes_4BS_59F3F68D1, Traes_4BS_5BB78FEB9, Traes_4BS_5C8EBCEB8,
Traes_4BS_5CBD849D0, Traes_4BS_5D003F350, Traes_4BS_5E18AC12B, Traes_4BS_5EADF9A57, Traes_4BS_5EC01BC81, Traes_4BS_5FEDA4D70, Traes_4BS_6067314D4, Traes_4BS_61A38B6BA, Traes_4BS_626302BD2, Traes_4BS_626E24EB7, Traes_4BS_633B95A5C, Traes_4BS_6592C8BFB, Traes_4BS_65C232BF0, Traes_4BS_66E239EF61, Traes_4BS_66EEBF8E9, Traes_4BS_674C570B5, Traes_4BS_68EB4B5DA, Traes_4BS_691474F5B, Traes_4BS_6A4AC84DB, Traes_4BS_6BF5E0155, Traes_4BS_6C8C96440, Traes_4BS_6D714F995, Traes_4BS_6D9FC4E57, Traes_4BS_6DF35BC79, Traes_4BS_6E1F2D12C,
Traes_4BS_6E9FDF39C, Traes_4BS_6F265221C, Traes_4BS_7055CB8FA, Traes_4BS_70EF0373B, Traes_4BS_71F1DD8F1, Traes_4BS_735FABFEE, Traes_4BS_73877C61B, Traes_4BS_75D8206D0, Traes_4BS_76F773B8A, Traes_4BS_77F7DD5D3, Traes_4BS_79679D156, Traes_4BS_79DBEF959, Traes_4BS_7A57F7E62, Traes_4BS_7A7699CF1, Traes_4BS_7B61E08FC, Traes_4BS_7C4CA591A, Traes_4BS_7D6136FEC, Traes_4BS_7DA498F76, Traes_4BS_7E022A3E8, Traes_4BS_7F31CC8A1, Traes_4BS_7F9ED09A6, Traes_4BS_7FBA51DE5, Traes_4BS_829218458, Traes_4BS_848DC99B5, Traes_4BS_84F2FB1CF,
Traes_4BS_85441D6F7, Traes_4BS_85552E6ED, Traes_4BS_86704D746, Traes_4BS_86704D7461, Traes_4BS_86B854BD3, Traes_4BS_8A3624C6A, Traes_4BS_8A3624C6A1, Traes_4BS_8B1CC4B8C, Traes_4BS_8BA443474, Traes_4BS_8C4CE6CA0, Traes_4BS_8C6ADCEDA, Traes_4BS_8D99FAB9A, Traes_4BS_90A45EF03, Traes_4BS_90B1466AD, Traes_4BS_90E7AB48B, Traes_4BS_9237A2664, Traes_4BS_929E7B27B, Traes_4BS_93E76D6AE, Traes_4BS_94CA610E9, Traes_4BS_9630E26BA, Traes_4BS_96BD83721, Traes_4BS_9765C2234, Traes_4BS_97B8F7D82, Traes_4BS_97EC91FA1, Traes_4BS_99FE51365,
Traes_4BS_9A1950277, Traes_4BS_9CF0B2235, Traes_4BS_9D357D2E0, Traes_4BS_9DB7DC375, Traes_4BS_9EB135CC8, Traes_4BS_9EF72B0BA, Traes_4BS_9F03438D0, Traes_4BS_9F3A928B7, Traes_4BS_9F545FE00, Traes_4BS_9F5613FBB, Traes_4BS_A1EB3B55C, Traes_4BS_A2887D9EF, Traes_4BS_A2C177155, Traes_4BS_A2EE12A55, Traes_4BS_A36683431, Traes_4BS_A3CD816EA, Traes_4BS_A3D3F5C3C, Traes_4BS_A401D7087, Traes_4BS_A435E6D76, Traes_4BS_A44878884, Traes_4BS_A4C015264, Traes_4BS_A53F8B91F, Traes_4BS_A570DA5F2, Traes_4BS_A63200F27, Traes_4BS_A64DC0FAD,
Traes_4BS_A6580A2A2, Traes_4BS_A971C000D, Traes_4BS_AA2A90D2F, Traes_4BS_AAB62F089, Traes_4BS_AB03F02E7, Traes_4BS_ACBE893D5, Traes_4BS_ACD70539F, Traes_4BS_ACFFEDC35, Traes_4BS_AD68F1484, Traes_4BS_ADB6672F0, Traes_4BS_AE037BE90, Traes_4BS_AEEA8250C, Traes_4BS_AEFD589AD, Traes_4BS_AF7E1097C, Traes_4BS_B03ACA63D, Traes_4BS_B03ACA63D1, Traes_4BS_B1EA37669, Traes_4BS_B2497F675, Traes_4BS_B36D53E8B, Traes_4BS_B386725C0, Traes_4BS_B3C5E355D, Traes_4BS_B4E081148, Traes_4BS_B5519C4BF, Traes_4BS_B58193247, Traes_4BS_B7995D60A,
Traes_4BS_B7F411B07, Traes_4BS_B80C7A1FE, Traes_4BS_B83384C27, Traes_4BS_B835EB7F8, Traes_4BS_B913FA70A, Traes_4BS_B9D1E9C99, Traes_4BS_BB26E5EE1, Traes_4BS_BCAC4E57B, Traes_4BS_BD520ACFE, Traes_4BS_BD7AF055E, Traes_4BS_BDBF7FABE, Traes_4BS_BE3874083, Traes_4BS_BE77F8640, Traes_4BS_BF4E1D29E, Traes_4BS_BFA6CFA7F, Traes_4BS_C06E93A05, Traes_4BS_C13087C5D, Traes_4BS_C14CB3523, Traes_4BS_C2D738209, Traes_4BS_C5164662F, Traes_4BS_C5754B642, Traes_4BS_C66F3A22A, Traes_4BS_C6D5E25DA, Traes_4BS_C81FF7679, Traes_4BS_C90B4605B,
Traes_4BS_C94A8CDA2, Traes_4BS_C94D97F08, Traes_4BS_C991EEFCA, Traes_4BS_C9DB42895, Traes_4BS_CA0F01ABD, Traes_4BS_CA13A99F9, Traes_4BS_CA5BAEA4C, Traes_4BS_CAEB4EC73, Traes_4BS_CB3ADF5B0, Traes_4BS_CBBA8D8D1, Traes_4BS_CCC3DD357, Traes_4BS_CCF617AB0, Traes_4BS_CF10E79D3, Traes_4BS_CF5BA0988, Traes_4BS_CFA4CBA43, Traes_4BS_D04090806, Traes_4BS_D0A3A08A01, Traes_4BS_D1BBD04EA, Traes_4BS_D2841A74E, Traes_4BS_D2F0025CE, Traes_4BS_D33A94422, Traes_4BS_D5C6F016C, Traes_4BS_D5FACEFF91, Traes_4BS_D62B1A3EA, Traes_4BS_D62C37689,
Traes_4BS_D76662C0D, Traes_4BS_D7CB5F505, Traes_4BS_D7FFE9283, Traes_4BS_D84A33C1A, Traes_4BS_D8BE6CE75, Traes_4BS_DA552798D, Traes_4BS_DB311A01B1, Traes_4BS_DBB8EB93F, Traes_4BS_DCA6E2BE0, Traes_4BS_DF0E51C30, Traes_4BS_E0095277E, Traes_4BS_E01447688, Traes_4BS_E01B5DAC9, Traes_4BS_E03C44596, Traes_4BS_E134497CD, Traes_4BS_E175EFCE9, Traes_4BS_E178DC73C, Traes_4BS_E17A35753, Traes_4BS_E26DE403E, Traes_4BS_E2C224610, Traes_4BS_E367B8791, Traes_4BS_E3EC59A72, Traes_4BS_E40B9CFCA, Traes_4BS_E4A6170E2, Traes_4BS_E636A3A3E,
Traes_4BS_E69434D60, Traes_4BS_E6E48BD2A, Traes_4BS_E72254AFA, Traes_4BS_E79CB87B7, Traes_4BS_E7CF77360, Traes_4BS_E81DFDC5A, Traes_4BS_E85B59834, Traes_4BS_E87EF45DC, Traes_4BS_E94608B81, Traes_4BS_EB86765F7, Traes_4BS_EBA462C3F, Traes_4BS_EC229E33E, Traes_4BS_ED0E0E8CC, Traes_4BS_ED4399BF6, Traes_4BS_EE048CC01, Traes_4BS_EE7B661C1, Traes_4BS_EE927A47A, Traes_4BS_EEF0FE73E, Traes_4BS_EF4F939D1, Traes_4BS_EF67F6008, Traes_4BS_F2522401C, Traes_4BS_F33D018DA, Traes_4BS_F353167BD, Traes_4BS_F38624284, Traes_4BS_F49851200,
Traes_4BS_F49948B7B, Traes_4BS_F4EF6282B, Traes_4BS_F5042D336, Traes_4BS_F574D01D6, Traes_4BS_F5C8786C6, Traes_4BS_F6EE1E42D, Traes_4BS_F7359FA2E, Traes_4BS_F7EE17E5E, Traes_4BS_F8306A9EE, Traes_4BS_F8306A9EE1, Traes_4BS_F8C30B1DD, Traes_4BS_F96B8575F, Traes_4BS_FD559B27E, Traes_4BS_FE945D2FC, Traes_4BS_FFA687FA8, Traes_4BS_FFA9D6D63, Traes_4DL_0075CCAD9, Traes_4DL_00E3A86ED, Traes_4DL_018609759, Traes_4DL_01D4F574A, Traes_4DL_024236521, Traes_4DL_036EB9067, Traes_4DL_037B0E131, Traes_4DL_041C07862, Traes_4DL_0564596A2,
Traes_4DL_06E8E6F6C, Traes_4DL_074F3075B, Traes_4DL_075CEB82F, Traes_4DL_07C7ADEDF, Traes_4DL_0805B8226, Traes_4DL_0809F81DA, Traes_4DL_08B1BCAF6, Traes_4DL_0913AEE2D, Traes_4DL_09F7B3F5C, Traes_4DL_0A4481BE1, Traes_4DL_0C9B29739, Traes_4DL_0EAC388F6, Traes_4DL_0ED84805B, Traes_4DL_0F8654495, Traes_4DL_1005826D8, Traes_4DL_1182FEFC9, Traes_4DL_122193BA9, Traes_4DL_1234201D1, Traes_4DL_12D926DB7, Traes_4DL_13D0713D4, Traes_4DL_153017FFA, Traes_4DL_15C81179A, Traes_4DL_15F16EE22, Traes_4DL_16530EFC7, Traes_4DL_16B57D9D8,
Traes_4DL_17216F4AD, Traes_4DL_1797B7457, Traes_4DL_19127BBC1, Traes_4DL_19DC0CA31, Traes_4DL_1A9D268CC, Traes_4DL_1AAF724AA1, Traes_4DL_1B0F4214D, Traes_4DL_1BF075711, Traes_4DL_1C2E57BF0, Traes_4DL_1C83E15D3, Traes_4DL_1CD52C64C, Traes_4DL_1EA1CB86A, Traes_4DL_1F6170CB9, Traes_4DL_21604FA6D, Traes_4DL_219967A99, Traes_4DL_21C202E37, Traes_4DL_2362A8394, Traes_4DL_23BF1E242, Traes_4DL_24A409A80, Traes_4DL_259779FAE, Traes_4DL_26A9BEEC7, Traes_4DL_26ECC8DDC, Traes_4DL_291AD27BE, Traes_4DL_2A0DE3B5F, Traes_4DL_2B0D45F5D,
Traes_4DL_2CFCB596D, Traes_4DL_2E9CE89D9, Traes_4DL_2F101BBCA, Traes_4DL_2F1AFFB8A, Traes_4DL_2F658B2A9, Traes_4DL_2FA0A3721, Traes_4DL_2FB4B910F, Traes_4DL_3018FA4AD, Traes_4DL_3073015DA, Traes_4DL_30D9B0865, Traes_4DL_319790D4E, Traes_4DL_3249E6EC1, Traes_4DL_32718AB6C, Traes_4DL_32718AB6C1, Traes_4DL_32E63D925, Traes_4DL_352FD5392, Traes_4DL_358391ABE, Traes_4DL_3584DA4C7, Traes_4DL_35A4A8D9A, Traes_4DL_35A849A61, Traes_4DL_35A849A611, Traes_4DL_36DE60066, Traes_4DL_37A117E86, Traes_4DL_394645234, Traes_4DL_3A1851036,
Traes_4DL_3AA003C9F, Traes_4DL_3B0C35205, Traes_4DL_3C10AA8F4, Traes_4DL_3C29B5BE0, Traes_4DL_3CF0F1D10, Traes_4DL_3D4AC7C8F, Traes_4DL_3FBD1B99B, Traes_4DL_402A13792, Traes_4DL_403BE3247, Traes_4DL_407A6806E, Traes_4DL_4106A8E24, Traes_4DL_4288A38AF, Traes_4DL_432679512, Traes_4DL_447CDBB85, Traes_4DL_44B7C50AA, Traes_4DL_453E3B607, Traes_4DL_46476B3BB, Traes_4DL_46E3FC1FA, Traes_4DL_49D7C179B, Traes_4DL_4A0341E1A, Traes_4DL_4BD2F30D7, Traes_4DL_4C0CF2E03, Traes_4DL_4C51D2B9F, Traes_4DL_4E093FC8F, Traes_4DL_4F2B74143,
Traes_4DL_4F62D792B, Traes_4DL_4FD3FC9A9, Traes_4DL_50C0246A4, Traes_4DL_51CE2632E, Traes_4DL_52B296C3B, Traes_4DL_530EA232F, Traes_4DL_550D9A6C1, Traes_4DL_55503B3CD, Traes_4DL_5578D74E1, Traes_4DL_558B56820, Traes_4DL_5594EC24A, Traes_4DL_5624AF463, Traes_4DL_57CA8584E, Traes_4DL_5915FC322, Traes_4DL_599F12E56, Traes_4DL_59B1C9052, Traes_4DL_59DFE7A4C, Traes_4DL_5A9B01657, Traes_4DL_5BB7F31ED, Traes_4DL_5BBB45AF3, Traes_4DL_5C635C96A, Traes_4DL_5CA017A98, Traes_4DL_5CD84D440, Traes_4DL_5DDA2F9ED, Traes_4DL_5DE8AC918,
Traes_4DL_5DFA8F49C, Traes_4DL_5E464A893, Traes_4DL_5FD32F58E, Traes_4DL_613F637FE, Traes_4DL_61A868EDD, Traes_4DL_62077A769, Traes_4DL_623532BDA, Traes_4DL_63A0C2B23, Traes_4DL_64327035D, Traes_4DL_64710FAF6, Traes_4DL_6598DAF2E, Traes_4DL_65B3128BF, Traes_4DL_662E3D6E6, Traes_4DL_6647E014F, Traes_4DL_6776CA7D5, Traes_4DL_6A0D5CFCB, Traes_4DL_6A47BD98B, Traes_4DL_6A67C88DE, Traes_4DL_6B4AABE69, Traes_4DL_6B5E74540, Traes_4DL_6C15CB2C5, Traes_4DL_6C1E96E68, Traes_4DL_6CBA19E86, Traes_4DL_6DA1124C5, Traes_4DL_6FC5CC3AB,
Traes_4DL_7114A38BD, Traes_4DL_723ECBE5C, Traes_4DL_72566DB8B, Traes_4DL_74A03B3BE, Traes_4DL_7564D43A9, Traes_4DL_7564D43A91, Traes_4DL_769E43BEC, Traes_4DL_76D2C74E7, Traes_4DL_77FE002F2, Traes_4DL_78106604F, Traes_4DL_78CCFC45F, Traes_4DL_79894F67E, Traes_4DL_79F023AA6, Traes_4DL_79F220C7A, Traes_4DL_7A1A968EF, Traes_4DL_7A27613A1, Traes_4DL_7A38599FD, Traes_4DL_7A52806A9, Traes_4DL_7A6B3C5B4, Traes_4DL_7ADA5B930, Traes_4DL_7AF6A39F5, Traes_4DL_7B3C253CC, Traes_4DL_7B7B7B0A8, Traes_4DL_7BD3165FB, Traes_4DL_7C06D6CD6,
Traes_4DL_7C74E07E7, Traes_4DL_7CB8EC5A8, Traes_4DL_7CD41060B, Traes_4DL_7D1DE067B, Traes_4DL_7D584A059, Traes_4DL_7E2F5F016, Traes_4DL_7EAA6E87F, Traes_4DL_7EAA6E87F1, Traes_4DL_7F3B9550D, Traes_4DL_7F8FA50E8, Traes_4DL_80D16F241, Traes_4DL_81FDCC790, Traes_4DL_82275C845, Traes_4DL_824B166A4, Traes_4DL_82761E00C, Traes_4DL_82BC827A6, Traes_4DL_83C41A77C1, Traes_4DL_85B4E4AB8, Traes_4DL_868D2D304, Traes_4DL_874B7B04D, Traes_4DL_875174B05, Traes_4DL_879B096BF, Traes_4DL_879C8557D, Traes_4DL_87A59704D, Traes_4DL_87F981684,
Traes_4DL_88765CA98, Traes_4DL_89E7DEB82, Traes_4DL_8A60098A9, Traes_4DL_8A6725E7B, Traes_4DL_8ACB43847, Traes_4DL_8AF70D07B, Traes_4DL_8C572B927, Traes_4DL_8C6108857, Traes_4DL_8CBA4B30A, Traes_4DL_8D3CD8AAA, Traes_4DL_8DB985308, Traes_4DL_8ED725A6C, Traes_4DL_8F8167BDE, Traes_4DL_8F996FF3C, Traes_4DL_9025BFBA1, Traes_4DL_909858768, Traes_4DL_90DB24B4F, Traes_4DL_92929B323, Traes_4DL_92CA77886, Traes_4DL_92ECF403B, Traes_4DL_945F075C9, Traes_4DL_94FE0CBCB, Traes_4DL_95271457F, Traes_4DL_95572EBBA, Traes_4DL_96C2C7CB4,
Traes_4DL_96F8D5869, Traes_4DL_978C600B5, Traes_4DL_98291F88B, Traes_4DL_991239177, Traes_4DL_99D225CFC, Traes_4DL_9A22B9B6D, Traes_4DL_9A258CF36, Traes_4DL_9AA965B92, Traes_4DL_9BD4A9542, Traes_4DL_9C0E4E89C, Traes_4DL_9C1D1F38F, Traes_4DL_9C377A97B, Traes_4DL_9C9094BE1, Traes_4DL_9DB94AB1E, Traes_4DL_9EE638204, Traes_4DL_9FF4516FA, Traes_4DL_A0DBF5059, Traes_4DL_A0F77BF5A, Traes_4DL_A1226A1A3, Traes_4DL_A2012EA68, Traes_4DL_A266BC7CA, Traes_4DL_A30C504CF, Traes_4DL_A375C6AF9, Traes_4DL_A43826645, Traes_4DL_A4BCA74A4,
Traes_4DL_A4C8C48DF, Traes_4DL_A54720D73, Traes_4DL_A74B9AF77, Traes_4DL_A7C1B0A43, Traes_4DL_A7C20D418, Traes_4DL_A84FCBEF8, Traes_4DL_A87BBFD01, Traes_4DL_A8E45AC21, Traes_4DL_A90F6D14B, Traes_4DL_A95E508A7, Traes_4DL_A9DA4DCF1, Traes_4DL_AB1FA3DCF, Traes_4DL_ABAB935A7, Traes_4DL_AC4C6DC4F, Traes_4DL_ACB0AF2DA, Traes_4DL_AD8A8417E, Traes_4DL_ADEB673B0, Traes_4DL_AE5093871, Traes_4DL_AE66C66AD, Traes_4DL_AFCE2579B, Traes_4DL_B0E273752, Traes_4DL_B10644C53, Traes_4DL_B15D50B8E, Traes_4DL_B17A2FE32, Traes_4DL_B29067862,
Traes_4DL_B2A4047E7, Traes_4DL_B2B89921C, Traes_4DL_B41850933, Traes_4DL_B43F12212, Traes_4DL_B44A73782, Traes_4DL_B479BC4F8, Traes_4DL_B505BF73B, Traes_4DL_B570167F5, Traes_4DL_B5AD96B55, Traes_4DL_B6D9DFB9F, Traes_4DL_B75BA7E6C, Traes_4DL_B76536DB7, Traes_4DL_B819BDB3C, Traes_4DL_B8215DE3A, Traes_4DL_B8A546A0D, Traes_4DL_BA5A6A3DF, Traes_4DL_BAE07F1A8, Traes_4DL_BB649EDF9, Traes_4DL_BBA5E7BFC, Traes_4DL_BC04763DE, Traes_4DL_BC49257FE, Traes_4DL_BC7EB3851, Traes_4DL_BC9D6329D, Traes_4DL_BCA20D7B4, Traes_4DL_BDA6A7C47,
Traes_4DL_BE43AE17A, Traes_4DL_BE50C5130, Traes_4DL_BE9B0E1A6, Traes_4DL_BFCA8DDB5, Traes_4DL_C0514DDDF, Traes_4DL_C106485FC, Traes_4DL_C10F03458, Traes_4DL_C12D27BA2, Traes_4DL_C1BF83ECD, Traes_4DL_C237DAA02, Traes_4DL_C241BE8FE, Traes_4DL_C391B3DBF, Traes_4DL_C424EC0B1, Traes_4DL_C4F5023ED, Traes_4DL_C535DC340, Traes_4DL_C6EC16328, Traes_4DL_C790B71C7, Traes_4DL_C7CC2BB09, Traes_4DL_C84A62566, Traes_4DL_C84A625661, Traes_4DL_C95A997A8, Traes_4DL_C9CBE5A1D, Traes_4DL_CB289BCE6, Traes_4DL_CB2F0447A, Traes_4DL_CB51A60CF,
Traes_4DL_CB92B5ABB, Traes_4DL_CC2F5925C, Traes_4DL_CC65B5F2C, Traes_4DL_CD93AD080, Traes_4DL_CD9F2C6A5, Traes_4DL_CDDD5E13E, Traes_4DL_CE5AAA3C0, Traes_4DL_CE62F16B1, Traes_4DL_CE632E81D, Traes_4DL_CE933F9A6, Traes_4DL_CECD2DD03, Traes_4DL_CF33CEEDC, Traes_4DL_CFA19981D, Traes_4DL_D05A7012F, Traes_4DL_D0E3F7A84, Traes_4DL_D0F3E9568, Traes_4DL_D12504B88, Traes_4DL_D18E9C9F7, Traes_4DL_D1E9B5EA4, Traes_4DL_D2128DD07, Traes_4DL_D2423513A, Traes_4DL_D25ABA8DF, Traes_4DL_D36B02273, Traes_4DL_D3BCE22E7, Traes_4DL_D5982E5C6,
Traes_4DL_D5F73F691, Traes_4DL_D7BB1FA0D, Traes_4DL_D95D2246C, Traes_4DL_D9A3FFFA8, Traes_4DL_DA6473F12, Traes_4DL_DA899F344, Traes_4DL_DB1E1ED55, Traes_4DL_DB557BEB0, Traes_4DL_DB910AB91, Traes_4DL_DBA01668C, Traes_4DL_DBCE1D017, Traes_4DL_DD0565453, Traes_4DL_DD419B2D0, Traes_4DL_DE623DEE4, Traes_4DL_DE6DC06EB, Traes_4DL_DFBBE8ADA, Traes_4DL_E0847FBC5, Traes_4DL_E084B520F, Traes_4DL_E0F6E2EFA, Traes_4DL_E137FFCE8, Traes_4DL_E18E8AE8F, Traes_4DL_E1C031D67, Traes_4DL_E1D37D6A7, Traes_4DL_E1D3D3195, Traes_4DL_E1E6C7A2E,
Traes_4DL_E290C1510, Traes_4DL_E36DAA2A0, Traes_4DL_E38E013CD, Traes_4DL_E3A58D0A5, Traes_4DL_E3AE59EA9, Traes_4DL_E3CDAB32B, Traes_4DL_E496F12BB, Traes_4DL_E4FBAE522, Traes_4DL_E57EEDA3C, Traes_4DL_E64030CDF, Traes_4DL_E71DD4C71, Traes_4DL_E7BD093D1, Traes_4DL_E8931FEBE, Traes_4DL_E9D5595CC, Traes_4DL_EA0E3A118, Traes_4DL_EB6D912CB, Traes_4DL_EBBEB6B12, Traes_4DL_EC3FC2245, Traes_4DL_EC4D8752B, Traes_4DL_ED91FC50B, Traes_4DL_ED9470FA4, Traes_4DL_EE377BC58, Traes_4DL_EECA52AE8, Traes_4DL_EF568CD25, Traes_4DL_F0BD3ED25,
Traes_4DL_F21E612FF, Traes_4DL_F235A3461, Traes_4DL_F25679CC3, Traes_4DL_F2D8F1E9E, Traes_4DL_F2F9E81E6, Traes_4DL_F3058B05B, Traes_4DL_F361727D9, Traes_4DL_F43569B45, Traes_4DL_F439EDA6D, Traes_4DL_F5568302B, Traes_4DL_F61325463, Traes_4DL_F720BB476, Traes_4DL_F77B9A901, Traes_4DL_F8222D880, Traes_4DL_F838C879B, Traes_4DL_F87A51A01, Traes_4DL_F9C8E490E, Traes_4DL_F9F77F619, Traes_4DL_FA3C02199, Traes_4DL_FB86582B5, Traes_4DL_FBB37069E, Traes_4DL_FBF95B5AF, Traes_4DL_FD010545A, Traes_4DL_FD6DBA41D, Traes_4DL_FD862E0CA,
Traes_4DL_FE62796BF, Traes_4DL_FF6FE9998, Traes_4DL_FF875392B, Traes_4DS_038802BEA, Traes_4DS_03983ABEE, Traes_4DS_041CECF9D, Traes_4DS_049844F6D, Traes_4DS_04FD1AFDB, Traes_4DS_058D6EF22, Traes_4DS_06A5CFDBB, Traes_4DS_07D1F5A05, Traes_4DS_07F394006, Traes_4DS_082798F0D, Traes_4DS_0856C9F23, Traes_4DS_08BF9A0BF, Traes_4DS_098602D4D, Traes_4DS_09DE05246, Traes_4DS_09F1F5173, Traes_4DS_0A2851AA7, Traes_4DS_0A7E021B3, Traes_4DS_0AC2D2E76, Traes_4DS_0DBAA55AF, Traes_4DS_0E663D0A0, Traes_4DS_0EAC519C1, Traes_4DS_0ED91CE20,
Traes_4DS_12E3A8F5C, Traes_4DS_151FB4C44, Traes_4DS_15C892546, Traes_4DS_16765BBC2, Traes_4DS_16D2FE764, Traes_4DS_1724ED9FB, Traes_4DS_17B1CD15E, Traes_4DS_1860220B9, Traes_4DS_1B340B113, Traes_4DS_1B81C4B96, Traes_4DS_1CFB686D9, Traes_4DS_1D6698102, Traes_4DS_1F89C1BCA, Traes_4DS_1FEA099C6, Traes_4DS_20954D32D, Traes_4DS_20B446B15, Traes_4DS_20DB106A4, Traes_4DS_239349865, Traes_4DS_256AB6665, Traes_4DS_25860E801, Traes_4DS_258687ACC, Traes_4DS_25B60FDAA, Traes_4DS_262C4EF9C, Traes_4DS_26A2F2B07, Traes_4DS_26BB723C8,
Traes_4DS_272A831EF, Traes_4DS_274AD47ED, Traes_4DS_2797D23311, Traes_4DS_27F218F1F, Traes_4DS_282F40A4B1, Traes_4DS_28FE68AB6, Traes_4DS_296F2377C, Traes_4DS_29A025FB0, Traes_4DS_2A0AF2D33, Traes_4DS_2A13108A6, Traes_4DS_2A5B4C4C4, Traes_4DS_2B6519EC8, Traes_4DS_2C453AFB7, Traes_4DS_2CE9E3235, Traes_4DS_2D4442046, Traes_4DS_2DD6AA827, Traes_4DS_2E360F981, Traes_4DS_2E3691642, Traes_4DS_2E5D3C896, Traes_4DS_30EA6A44D, Traes_4DS_3238E9610, Traes_4DS_3410339F1, Traes_4DS_347772019, Traes_4DS_35B7588EB, Traes_4DS_36751E868
